MapMan bin: Redox homeostasis > glutathione-based redox regulation
Species: Lonicera japonica
Database: MapMan bin assignment (PLAZA 5.0)
Identifier: 10.3
Parent bin: Redox homeostasis
Child terms with annotated genes: Redox homeostasis > glutathione-based redox regulation > glutathione biosynthesis (4); Redox homeostasis > glutathione-based redox regulation > glutathione degradation (5); Redox homeostasis > glutathione-based redox regulation > glutathione S-transferase activities (73)

Redox homeostasis > glutathione-based redox regulation > glutathione biosynthesis (4):
Lj8A232T62, Lj2A192G38, Lj8A228T23, Lj9A681G36

Redox homeostasis > glutathione-based redox regulation > glutathione degradation (5):
Lj8A433T5, Lj7C339G3, Lj8A465T8, Lj1A929T67, Lj1P823T23

Redox homeostasis > glutathione-based redox regulation > glutathione S-transferase activities (73):
- Lj3P346T13
- Lj5A154T75
- Lj1A927T63
- Lj1A114T70
- Lj8A140G124
- Lj3A1044G59
- Lj1A805G82
- Lj1A78G29
- Lj1C806T9
- Lj6A388T53
- Lj3A629T10
- Lj1C807G4
- Lj1A373T29
- Lj6A796T89
- Lj3A976T39
- Lj3A1043T85
- Lj1A806T57
- Lj8C140T10
- Lj6A796G91
- Lj9C241G3
- Lj1A33T89
- Lj7C559T6
- Lj2A190G49
- Lj2A85T62
- Lj5C421T14
- Lj8C140T9
- Lj2C190T3
- Lj7A559T93
- Lj1C78T0
- Lj6C636G1
- Lj8A469T14
- Lj6A635T64
- Lj1A927G58
- Lju3824C0T3
- Lj6A796T87
- Lj4C16T24
- Lj1A807T26
- Lj5A309G32
- Lju682A8G12
- Lj8A140T124
- Lj4C681T5
- Lj1A928G67
- Lj6A636T31
- Lj6A636T35
- Lj1A806T58
- Lj3A360T5
- Lj1C78T1
- Lj4C394T0
- Lj1C78T2
- Lj8A440T15
- Lj1C806G6
- Lj8A97T47
- Lj2A511T40
- Lj4A393T10
- Lj6A796T86
- Lj1A33T90
- Lj6A796G90
- Lj8A140T117
- Lj6A636T34
- Lj5A309T26
- Lj2A85T63
- Lj2A511T43
- Lj2A1138T19
- Lj1A373T28
- Lj4A802T108
- Lj6P636T30
- Lj1C33T10
- Lj5A308T32
- Lj8C140T11
- Lj5A104T39
- Lj1A806T62
- Lj6A385T59
- Lj8A140T122
